A KEGG organism pathway
Organism: Vagococcus hydrophili (Prokaryotes > Bacteria > Bacilli > Vagococcus)
The steps and any description are KEGG's general ones. This genome's genes are matched to them by orthology.

[Reaction sequence 1 (genes listed for only part of it)]
1. L-Histidine => Urocanate. L-Histidine <=> Urocanate + Ammonia (R01168, EC 4.3.1.3). Catalysed by histidine ammonia-lyase: hutH (G7082_10075).
2. Urocanate => 4-Imidazolone-5-propanoate. 4-Imidazolone-5-propanoate <=> Urocanate + H2O (R02914, EC 4.2.1.49). Catalysed by urocanate hydratase: G7082_10105.
3. 4-Imidazolone-5-propanoate => N-Formimino-L-glutamate. 4-Imidazolone-5-propanoate + H2O <=> N-Formimino-L-glutamate (R02288, EC 3.5.2.7). Catalysed by imidazolonepropionase: G7082_10100.
4. N-Formimino-L-glutamate => N-Formyl-L-glutamate. Reaction R02286. No gene is listed for this step.
5. N-Formyl-L-glutamate => L-Glutamate. Reaction R00525. No gene is listed for this step.
* Alternative to steps 4-5: N-Formimino-L-glutamate <=> L-Glutamate. 5-Formiminotetrahydrofolate + L-Glutamate <=> Tetrahydrofolate + N-Formimino-L-glutamate (R02287, EC 2.1.2.5). Catalysed by glutamate formiminotransferase / 5-formyltetrahydrofolate cyclo-ligase: ftcD (G7082_10050).

[Further reactions]
* L-Histidinol phosphate => L-Histidinol. L-Histidinol phosphate + H2O <=> L-Histidinol + Orthophosphate (R03013, EC 3.1.3.15). Catalysed by histidinol-phosphatase (PHP family): G7082_14330.
* Imidazole-4-acetaldehyde => Imidazole-4-acetate. Imidazole-4-acetaldehyde + NAD+ + H2O <=> Imidazole-4-acetate + NADH + H+ (R04065, EC 1.2.1.3). Catalysed by aldehyde dehydrogenase (NAD+): G7082_14245, G7082_00480.
* Urocanate => Dihydrourocanate. Dihydrourocanate + Acceptor <=> Urocanate + Reduced acceptor (R10330, EC 1.3.99.33). Catalysed by urocanate reductase: G7082_08820.

The pathway described above: Histidine metabolism - Vagococcus hydrophili
KEGG pathway vhy00340
Class: Metabolism > Amino acid metabolism

[Modules complete in this genome]
* Histidine degradation, histidine => N-formiminoglutamate => glutamate (M00045)
